# Bradi3g59320 targets

Organism: Brachypodium distachyon
Source: PlantRegMap
Method: promoter scan with the factor's binding motif, no further support

Genes with the motif in their promoter (721):
Bradi5g26060, Bradi2g42580, Bradi4g05856, Bradi3g19850, Bradi3g29670, Bradi4g16243, Bradi3g33500, Bradi3g55905, Bradi5g25345, Bradi1g22940, Bradi4g35296, Bradi1g16920, Bradi2g38615, Bradi2g32210, Bradi1g68502, Bradi2g43050, Bradi4g06850, Bradi4g32280, Bradi3g21730, Bradi2g37350, Bradi2g13560, Bradi2g40000, Bradi2g45786, Bradi5g11916, Bradi1g16880,
Bradi2g41807, Bradi2g19230, Bradi2g18530, Bradi2g23193, Bradi2g23435, Bradi3g43470, Bradi3g21360, Bradi2g22505, Bradi1g52285, Bradi2g20780, Bradi2g01570, Bradi1g30400, Bradi1g76321, Bradi3g46110, Bradi4g18945, Bradi1g57860, Bradi1g27040, Bradi1g03560, Bradi2g06130, Bradi2g36970, Bradi4g16065, Bradi3g21630, Bradi1g22607, Bradi3g51392, Bradi1g27820,
Bradi1g34844, Bradi2g60620, Bradi1g51720, Bradi3g46225, Bradi1g32757, Bradi5g04577, Bradi4g28633, Bradi3g38870, Bradi5g02815, Bradi5g07190, Bradi1g68367, Bradi1g34846, Bradi1g68462, Bradi3g59577, Bradi4g06840, Bradi3g40190, Bradi4g09136, Bradi4g23610, Bradi3g20677, Bradi3g06525, Bradi2g03480, Bradi5g21612, Bradi4g07085, Bradi3g44770, Bradi1g12090,
Bradi3g01620, Bradi1g45040, Bradi4g01410, Bradi3g54090, Bradi5g07430, Bradi1g38190, Bradi2g19730, Bradi1g30809, Bradi1g45125, Bradi1g53650, Bradi2g58850, Bradi2g39530, Bradi2g14101, Bradi1g73870, Bradi2g42633, Bradi4g06670, Bradi3g16040, Bradi1g45970, Bradi4g09920, Bradi4g03961, Bradi3g05950, Bradi3g38020, Bradi2g47980, Bradi2g36910, Bradi4g44420,
Bradi3g38580, Bradi4g29280, Bradi3g28390, Bradi1g75310, Bradi3g18040, Bradi3g22680, Bradi5g07870, Bradi1g11390, Bradi2g23070, Bradi3g44526, Bradi5g21880, Bradi2g59047, Bradi1g51520, Bradi4g21800, Bradi4g16920, Bradi1g59850, Bradi4g10961, Bradi3g32910, Bradi3g32140, Bradi2g03687, Bradi3g10737, Bradi1g63080, Bradi3g32620, Bradi4g25930, Bradi2g50895,
Bradi2g26958, Bradi3g28583, Bradi4g13200, Bradi4g28292, Bradi1g26746, Bradi4g26125, Bradi1g54680, Bradi1g47067, Bradi4g42070, Bradi1g57791, Bradi1g57040, Bradi3g35390, Bradi3g20590, Bradi4g12131, Bradi4g28966, Bradi3g55150, Bradi1g57310, Bradi1g28480, Bradi1g04330, Bradi5g13330, Bradi1g55876, Bradi5g27580, Bradi2g60300, Bradi3g05800, Bradi3g17790,
Bradi5g05158, Bradi4g43650, Bradi1g04975, Bradi4g16136, Bradi1g68620, Bradi1g18970, Bradi1g65410, Bradi2g32600, Bradi1g46540, Bradi2g34110, Bradi3g51040, Bradi1g58080, Bradi4g26410, Bradi1g18180, Bradi2g18877, Bradi4g39790, Bradi1g52125, Bradi4g10101, Bradi4g20197, Bradi1g24483, Bradi2g11400, Bradi3g40390, Bradi1g33505, Bradi4g24180, Bradi1g32747,
Bradi1g35477, Bradi1g61771, Bradi2g05374, Bradi3g29810, Bradi5g21630, Bradi1g36730, Bradi3g01270, Bradi3g32510, Bradi2g00443, Bradi1g49497, Bradi2g12343, Bradi4g11373, Bradi1g07310, Bradi2g62591, Bradi1g30510, Bradi1g61930, Bradi2g09085, Bradi2g20510, Bradi1g58545, Bradi4g16950, Bradi1g22590, Bradi1g28710, Bradi2g61810, Bradi3g20796, Bradi2g00350,
Bradi4g42890, Bradi2g24360, Bradi2g16840, Bradi3g35830, Bradi4g17060, Bradi3g55900, Bradi4g24463, Bradi1g69370, Bradi1g15920, Bradi1g48320, Bradi1g57410, Bradi2g35700, Bradi1g05987, Bradi1g78746, Bradi3g24667, Bradi3g12450, Bradi1g02570, Bradi3g47270, Bradi2g32240, Bradi4g32500, Bradi3g11460, Bradi3g16500, Bradi1g19790, Bradi1g68200, Bradi4g07070,
Bradi1g23640, Bradi3g20965, Bradi1g34087, Bradi1g38321, Bradi1g47480, Bradi2g57190, Bradi4g00940, Bradi4g30330, Bradi2g23761, Bradi5g25152, Bradi2g25076, Bradi2g47520, Bradi3g38980, Bradi3g31216, Bradi3g35590, Bradi3g14221, Bradi5g18235, Bradi3g23380, Bradi2g23250, Bradi2g41696, Bradi1g29611, Bradi1g44200, Bradi3g52000, Bradi5g17330, Bradi1g52210,
Bradi2g02340, Bradi2g59180, Bradi5g08363, Bradi1g53660, Bradi3g57342, Bradi3g10620, Bradi4g06396, Bradi5g10896, Bradi3g60050, Bradi1g15857, Bradi2g00570, Bradi2g41411, Bradi5g06187, Bradi1g28205, Bradi3g35430, Bradi4g11651, Bradi3g34670, Bradi2g40590, Bradi3g00540, Bradi3g06830, Bradi4g00651, Bradi3g24425, Bradi1g74380, Bradi3g27753, Bradi3g22502,
Bradi3g42716, Bradi3g37290, Bradi5g01926, Bradi4g05240, Bradi2g53780, Bradi2g35641, Bradi1g05490, Bradi3g10730, Bradi2g35547, Bradi1g58190, Bradi4g19628, Bradi1g03250, Bradi4g21641, Bradi1g06660, Bradi2g07890, Bradi4g45320, Bradi3g06970, Bradi2g41741, Bradi4g05897, Bradi3g45643, Bradi4g20890, Bradi2g05890, Bradi1g76400, Bradi1g22290, Bradi3g00960,
Bradi1g76314, Bradi2g24825, Bradi3g12590, Bradi2g24880, Bradi1g50220, Bradi5g20300, Bradi2g42870, Bradi2g17868, Bradi1g69463, Bradi3g45290, Bradi2g33456, Bradi2g56190, Bradi4g34207, Bradi4g13528, Bradi3g17722, Bradi2g07543, Bradi3g57700, Bradi2g34230, Bradi1g10660, Bradi1g05328, Bradi1g18210, Bradi3g52250, Bradi1g47340, Bradi4g34360, Bradi5g03761,
Bradi4g07060, Bradi1g25530, Bradi1g46450, Bradi1g68918, Bradi2g06430, Bradi5g10440, Bradi3g61050, Bradi1g11630, Bradi2g04555, Bradi5g08372, Bradi1g42946, Bradi1g59720, Bradi3g58760, Bradi1g29340, Bradi3g38325, Bradi3g30233, Bradi4g26076, Bradi5g25860, Bradi3g40900, Bradi1g45193, Bradi1g18295, Bradi1g29800, Bradi5g08107, Bradi1g72485, Bradi1g26744,
Bradi3g09820, Bradi3g60483, Bradi2g07430, Bradi1g52620, Bradi5g06628, Bradi1g68600, Bradi4g10260, Bradi3g46230, Bradi1g39260, Bradi4g18950, Bradi3g20690, Bradi4g11036, Bradi2g61820, Bradi5g26047, Bradi2g62140, Bradi1g09010, Bradi5g12547, Bradi1g31320, Bradi2g11216, Bradi4g40067, Bradi4g33020, Bradi4g07955, Bradi2g55745, Bradi3g30647, Bradi1g32671,
Bradi5g12914, Bradi2g18650, Bradi2g34460, Bradi2g24750, Bradi4g20566, Bradi2g03550, Bradi4g23268, Bradi3g27244, Bradi3g29990, Bradi1g49550, Bradi4g15360, Bradi1g22781, Bradi1g06700, Bradi3g43810, Bradi1g53237, Bradi1g01750, Bradi3g10773, Bradi1g63350, Bradi1g49950, Bradi4g31212, Bradi3g46100, Bradi1g04870, Bradi2g02990, Bradi1g44422, Bradi3g28003,
Bradi2g31967, Bradi3g18971, Bradi5g21820, Bradi5g01167, Bradi3g53930, Bradi4g28711, Bradi4g26310, Bradi1g17090, Bradi1g00720, Bradi4g06665, Bradi3g03760, Bradi1g19970, Bradi4g08795, Bradi1g45732, Bradi1g06633, Bradi2g45983, Bradi5g20150, Bradi1g52621, Bradi4g12120, Bradi5g07666, Bradi3g29333, Bradi4g09306, Bradi4g31540, Bradi4g06360, Bradi2g08440,
Bradi2g18730, Bradi4g39640, Bradi2g41270, Bradi4g03293, Bradi1g51710, Bradi3g60820, Bradi1g20790, Bradi2g36230, Bradi4g39540, Bradi4g10951, Bradi4g36085, Bradi1g51890, Bradi2g53661, Bradi4g00967, Bradi3g14590, Bradi4g04993, Bradi2g08627, Bradi3g05697, Bradi3g48060, Bradi1g48173, Bradi3g03150, Bradi2g57945, Bradi2g18700, Bradi4g03060, Bradi5g08816,
Bradi2g44450, Bradi2g12010, Bradi4g27376, Bradi5g25767, Bradi4g41580, Bradi2g32410, Bradi4g33174, Bradi3g11180, Bradi3g13177, Bradi1g25564, Bradi4g03086, Bradi1g17430, Bradi1g42180, Bradi3g30277, Bradi3g04020, Bradi1g51530, Bradi5g21140, Bradi2g25390, Bradi3g42410, Bradi4g33010, Bradi3g23040, Bradi2g05832, Bradi2g47474, Bradi5g21620, Bradi2g04690,
Bradi1g71140, Bradi1g68450, Bradi2g25078, Bradi3g46657, Bradi3g16820, Bradi1g37307, Bradi3g47580, Bradi1g58420, Bradi1g19627, Bradi4g23880, Bradi3g16967, Bradi1g74279, Bradi2g40530, Bradi3g35510, Bradi4g37390, Bradi3g49050, Bradi1g48286, Bradi2g47160, Bradi2g30552, Bradi2g00560, Bradi1g01900, Bradi2g18810, Bradi3g30250, Bradi3g52695, Bradi4g35880,
Bradi3g19405, Bradi3g52447, Bradi5g19440, Bradi4g41509, Bradi3g45530, Bradi1g55710, Bradi1g57457, Bradi4g11500, Bradi1g59010, Bradi4g05390, Bradi3g13450, Bradi4g38170, Bradi3g46080, Bradi4g25797, Bradi3g60115, Bradi4g16000, Bradi5g11360, Bradi3g40540, Bradi2g57827, Bradi5g09290, Bradi2g09380, Bradi3g48845, Bradi5g08857, Bradi3g19213, Bradi2g18220,
Bradi3g51990, Bradi2g07820, Bradi1g55492, Bradi3g18100, Bradi3g17320, Bradi1g42700, Bradi3g29104, Bradi4g45420, Bradi4g29436, Bradi2g35461, Bradi1g27210, Bradi2g56380, Bradi4g34450, Bradi2g19805, Bradi3g24720, Bradi1g52400, Bradi2g34687, Bradi5g13727, Bradi4g15000, Bradi1g26771, Bradi3g27110, Bradi2g37366, Bradi4g07160, Bradi2g14981, Bradi4g18363,
Bradi2g02100, Bradi1g19056, Bradi2g01590, Bradi1g10540, Bradi1g59902, Bradi4g41488, Bradi2g00787, Bradi4g24937, Bradi1g02280, Bradi3g50320, Bradi4g16426, Bradi1g38112, Bradi4g26790, Bradi2g53411, Bradi4g22160, Bradi4g07820, Bradi1g63829, Bradi5g22100, Bradi1g48041, Bradi1g14425, Bradi2g59802, Bradi2g02984, Bradi3g22560, Bradi5g00489, Bradi2g12228,
Bradi2g44864, Bradi4g28081, Bradi1g26730, Bradi3g10370, Bradi1g29622, Bradi3g21463, Bradi5g18571, Bradi5g19175, Bradi2g51570, Bradi2g01540, Bradi4g05310, Bradi1g56095, Bradi1g52390, Bradi1g35930, Bradi1g06580, Bradi3g29087, Bradi1g06590, Bradi5g01280, Bradi5g08140, Bradi1g46200, Bradi4g29310, Bradi5g22205, Bradi4g13224, Bradi3g51182, Bradi2g33180,
Bradi2g18491, Bradi1g77955, Bradi3g48310, Bradi4g34460, Bradi3g18654, Bradi1g70460, Bradi3g52102, Bradi1g37890, Bradi2g62587, Bradi1g27841, Bradi3g17322, Bradi3g34040, Bradi4g03680, Bradi3g59470, Bradi1g18260, Bradi1g23836, Bradi3g17770, Bradi3g34780, Bradi4g10980, Bradi3g18520, Bradi1g60318, Bradi5g09300, Bradi1g56780, Bradi3g19338, Bradi4g12116,
Bradi3g06546, Bradi3g53350, Bradi1g14346, Bradi2g04680, Bradi4g05484, Bradi4g19168, Bradi1g30850, Bradi1g52110, Bradi3g43143, Bradi4g37597, Bradi1g49786, Bradi4g45325, Bradi3g54940, Bradi5g23230, Bradi5g08868, Bradi2g13840, Bradi1g58105, Bradi3g56720, Bradi1g37210, Bradi5g02214, Bradi1g11010, Bradi4g41696, Bradi2g03108, Bradi2g02560, Bradi5g08813,
Bradi3g11512, Bradi2g40500, Bradi4g22203, Bradi3g02480, Bradi3g58040, Bradi2g52530, Bradi2g08430, Bradi3g03360, Bradi1g60350, Bradi2g00430, Bradi4g03215, Bradi1g73510, Bradi2g37305, Bradi4g26130, Bradi4g31417, Bradi5g20940, Bradi3g19477, Bradi3g56490, Bradi1g38680, Bradi1g06601, Bradi1g15470, Bradi3g08946, Bradi2g18660, Bradi5g03075, Bradi4g26750,
Bradi1g33710, Bradi1g57155, Bradi4g05220, Bradi3g41630, Bradi3g20610, Bradi3g07897, Bradi1g68910, Bradi3g59030, Bradi3g05880, Bradi4g33200, Bradi1g30797, Bradi4g10690, Bradi2g10160, Bradi1g49960, Bradi1g26733, Bradi2g47510, Bradi1g43140, Bradi4g08150, Bradi2g31270, Bradi5g23220, Bradi1g04215, Bradi3g25664, Bradi2g59127, Bradi1g11837, Bradi4g03220,
Bradi1g77990, Bradi5g27467, Bradi4g23622, Bradi1g66455, Bradi3g43330, Bradi5g08707, Bradi4g31016, Bradi3g56100, Bradi1g24793, Bradi1g52280, Bradi5g10432, Bradi4g30527, Bradi3g03526, Bradi4g30420, Bradi4g02570, Bradi5g08820, Bradi4g36740, Bradi2g39310, Bradi1g06090, Bradi3g18500, Bradi3g00300
